One subsystem of Gut microbiome atlas model msp_0393, a genome-scale metabolic model of unclassified Ruminococcaceae (metagenomic species pangenome msp_0393): 4 reactions.
The model file names no subsystems; reactions are grouped by the subsystem or pathway that their identifiers have in BiGG, VMH, KEGG or MetaCyc, so a group may be only a fragment of its pathway.

reaction | equation | compartment | EC | gene rule | PMID
myo-Inositol 1-phosphate phosphahydrolase | H2O + Inositol 1-phosphate => Phosphate + H+ + L-Inositol | cytosol | 3.1.3.25 | - | -
myo-Inositol 4-phosphate phosphahydrolase | H2O + Inositol 4-phosphate => Phosphate + H+ + L-Inositol | cytosol | 3.1.3.25 | - | -
2,4,6/3,5-Pentahydroxycyclohexanone hydro-lyase | 2-Inosose => H2O + DKDI | cytosol | 4.2.1.44 | - | -
ATP:1-Phosphatidyl-1D-myo-inositol 4-phosphotransferase | ATP + 1-Phosphatidyl-myo-inositol => ADP + Phosphatidylinositol 4-phosphate | cytosol | 2.7.1.67 | - | -

Subsystem: Inositol phosphate metabolism